Canavanine biosynthesis

Organism: Humulus lupulus
Source: Plant Reactome R-HLH-1119444; GO: amino acid biosynthetic process (GO:0008652)

Inferred computationally, by protein orthology, from the curated rice pathway; names of forms and residue numbers follow that pathway's proteins.

Part of: Amino acid biosynthesis

Steps (the source gives no order):

Reaction 1: L-canaline+carbamoyl-phosphate->O-ureidohomoserine+phosphate
Inputs: L-canaline + CAP
Outputs: O-ureidohomoserine + Pi
Compartment: cytosol
Catalyst: Ornithine carbamoyltransferase, ornithine carbamoyltransferase activity (EC 2.1.3.3)
Where:
  CAP = carbamoyl phosphate(2-)
  Ornithine carbamoyltransferase = any of HUMLU_hap_000564F_014.g1.t1, HUMLU_hap_004035F_002.g1.t1

Reaction 2: canavaninosuccinate->canavanine+fumarate
Inputs: canavaninosuccinate
Outputs: canavanine + FUMA
Compartment: cytosol
Catalyst: HUMLU_hap_001596F_002.g1.t1, argininosuccinate lyase activity (EC 4.3.2.1)
Where:
  canavanine = L-canavanine
  FUMA = fumarate(2-)

Members (3): HUMLU_hap_000564F_014.g1.t1, HUMLU_hap_001596F_002.g1.t1, HUMLU_hap_004035F_002.g1.t1